AMP biosynthesis via de novo pathway in Thermococcus kodakarensis KOD1

Class: Purine metabolism. Proteins placed by automatic annotation (unreviewed entries).

Sub-pathway: AMP from IMP
Step 2 of 2: adenylosuccinate lyase (EC 4.3.2.2). Genes: TK0561 (Q5JF38)
  (2S)-2-[5-amino-1-(5-phospho-beta-D-ribosyl)imidazole-4-carboxamido]succinate = 5-amino-1-(5-phospho-beta-D-ribosyl)imidazole-4-carboxamide + fumarate [RHEA:23920]
  N(6)-(1,2-dicarboxyethyl)-AMP = fumarate + AMP [RHEA:16853]
